Pathway: Nicotinate and nicotinamide metabolism - Shewanella polaris
KEGG pathway spol00760
Organism: Shewanella polaris (Prokaryotes > Bacteria > other Gammaproteobacteria > Shewanella)
Projected from a reference pathway through KEGG orthologs, so not all of it need apply to this organism.
Class: Metabolism > Metabolism of cofactors and vitamins

## NAD biosynthesis, aspartate => quinolinate => NAD (module M00115, complete in this genome)
1. L-Aspartate => Iminoaspartate. L-Aspartate + Oxygen <=> Iminoaspartate + Hydrogen peroxide (R00481, EC 1.4.3.16). Catalysed by L-aspartate oxidase: nadB (FH971_05100).
2. Iminoaspartate => Quinolinate. Quinolinate + 2 H2O + Orthophosphate <=> Iminoaspartate + Glycerone phosphate (R04292, EC 2.5.1.72). Catalysed by quinolinate synthase: nadA (FH971_10290).
3. Quinolinate => Nicotinate D-ribonucleotide. Nicotinate D-ribonucleotide + Diphosphate + CO2 <=> Quinolinate + 5-Phospho-alpha-D-ribose 1-diphosphate (R03348, EC 2.4.2.19). Catalysed by nicotinate-nucleotide pyrophosphorylase (carboxylating): nadC (FH971_18965).
4. Nicotinate D-ribonucleotide <=> Deamino-NAD+. ATP + Nicotinate D-ribonucleotide <=> Diphosphate + Deamino-NAD+ (R03005, EC 2.7.7.18). Catalysed by nicotinate-nucleotide adenylyltransferase: nadD (FH971_03820).
5. Deamino-NAD+ => NAD+. ATP + Deamino-NAD+ + Ammonia <=> AMP + Diphosphate + NAD+ (R00189, EC 6.3.1.5). Catalysed by NAD+ synthase: nadE (FH971_07840).

## Further reactions
  Succinate semialdehyde => Succinate. Succinate semialdehyde + NAD+ + H2O <=> Succinate + NADH + H+ (R00713, EC 1.2.1.16). Catalysed by succinate-semialdehyde dehydrogenase / glutarate-semialdehyde dehydrogenase: gabD (FH971_04775), FH971_05760, FH971_09925.
  Succinate semialdehyde => Succinate. Succinate semialdehyde + NADP+ + H2O <=> Succinate + NADPH + H+ (R00714, EC 1.2.1.16, 1.2.1.79). Catalysed by succinate-semialdehyde dehydrogenase / glutarate-semialdehyde dehydrogenase: gabD, FH971_05760, FH971_09925.
  Nicotinate D-ribonucleotide => Nicotinate D-ribonucleoside. Nicotinate D-ribonucleotide + H2O <=> Nicotinate D-ribonucleoside + Orthophosphate (R03346, EC 3.1.3.5). Catalysed by 5'-nucleotidase: FH971_14485; 5'-nucleotidase: FH971_08155; 5'/3'-nucleotidase: surE (FH971_14795); 5'-nucleotidase / UDP-sugar diphosphatase: FH971_11540.
  Nicotinate D-ribonucleoside <=> Nicotinate. Nicotinate D-ribonucleoside + Orthophosphate <=> Nicotinate + alpha-D-Ribose 1-phosphate + H+ (R02295, EC 2.4.2.1). Catalysed by purine-nucleoside phosphorylase: deoD (FH971_15025).
  Deamino-NAD+ => Nicotinate D-ribonucleotide. Deamino-NAD+ + H2O <=> AMP + Nicotinate D-ribonucleotide (R03004, EC 3.6.1.9). Catalysed by nucleoside triphosphate diphosphatase: mazG (FH971_14830).
  NAD+ => Nicotinamide D-ribonucleotide. NAD+ + H2O <=> AMP + Nicotinamide D-ribonucleotide (R00103, EC 3.6.1.9). Catalysed by nucleoside triphosphate diphosphatase: mazG.
  Nicotinamide D-ribonucleotide <=> NAD+. ATP + Nicotinamide D-ribonucleotide <=> Diphosphate + NAD+ (R00137, EC 2.7.7.18). Catalysed by nicotinate-nucleotide adenylyltransferase: nadD.
  NAD+ => NADP+. ATP + NAD+ <=> ADP + NADP+ (R00104, EC 2.7.1.23). Catalysed by NAD+ kinase: nadK (FH971_05875).
  NAD+ => Nicotinamide. NAD+ + Histone N6-acetyl-L-lysine + H2O <=> Nicotinamide + Histone-L-lysine + O-Acetyl-ADP-ribose + H+ (R10633, EC 2.3.1.286). Catalysed by NAD-dependent protein deacetylase/lipoamidase: cobB (FH971_11685).
  NAD+ => Nicotinamide. NAD+ + Protein N6-acetyl-L-lysine + H2O <=> Nicotinamide + Protein lysine + O-Acetyl-ADP-ribose + H+ (R10634, EC 2.3.1.286). Catalysed by NAD-dependent protein deacetylase/lipoamidase: cobB.
  NAD+ <=> NADP+. NADPH + NAD+ + H+ <=> NADP+ + NADH + H+ (R13176, EC 7.1.1.1). Catalysed by proton-translocating NAD(P)+ transhydrogenase subunit alpha: FH971_03365; proton-translocating NAD(P)+ transhydrogenase subunit beta: pntB (FH971_03360).
  Nicotinamide D-ribonucleotide => Nicotinate D-ribonucleotide. Nicotinamide D-ribonucleotide + H2O <=> Nicotinate D-ribonucleotide + Ammonia (R02322, EC 3.5.1.42). Catalysed by nicotinamide-nucleotide amidase: FH971_00790.
  Nicotinamide D-ribonucleotide => Nicotinamide-beta-riboside. Nicotinamide D-ribonucleotide + H2O <=> Nicotinamide-beta-riboside + Orthophosphate (R02323, EC 3.1.3.5). Catalysed by 5'-nucleotidase: FH971_14485; 5'-nucleotidase: FH971_08155; 5'/3'-nucleotidase: surE; 5'-nucleotidase / UDP-sugar diphosphatase: FH971_11540.
  Nicotinamide-beta-riboside <=> Nicotinamide. Nicotinamide-beta-riboside + Orthophosphate <=> Nicotinamide + alpha-D-Ribose 1-phosphate (R02294, EC 2.4.2.1). Catalysed by purine-nucleoside phosphorylase: deoD.

## Modules complete in this genome
  NAD biosynthesis, aspartate => quinolinate => NAD (M00115)
